Purine biosynthesis in Youhaiella tibetensis fig4

Genome GCF_008000755.1 (Alphaproteobacteria); 17 of 20 orthologous groups present.

- PurF, Glutamine phosphoribosylpyrophosphate amidotransferase (COG0034; EC 2.4.2.14): FNA67_RS08575 (WP_049704800.1, 498 aa)
  5-phospho-beta-D-ribosylamine + L-glutamate + diphosphate = 5-phospho-alpha-D-ribose 1-diphosphate + L-glutamine + H2O
- PurD, Phosphoribosylamine-glycine ligase (COG0151; EC 6.3.4.13): FNA67_RS04815 (WP_147655249.1, 424 aa)
  5-phospho-beta-D-ribosylamine + glycine + ATP = N(1)-(5-phospho-beta-D-ribosyl)glycinamide + ADP + phosphate + H(+)
- PurN, Folate-dependent phosphoribosylglycinamide formyltransferase (COG0299; EC 2.1.2.2): FNA67_RS12830 (WP_147656296.1, 218 aa)
  N(1)-(5-phospho-beta-D-ribosyl)glycinamide + (6R)-10-formyltetrahydrofolate = N(2)-formyl-N(1)-(5-phospho-beta-D-ribosyl)glycinamide + (6S)-5,6,7,8-tetrahydrofolate + H(+)
- PurU, Formyltetrahydrofolate hydrolase (COG0788; EC 3.5.1.10): FNA67_RS20175 (WP_147657919.1, 284 aa)
  (6R)-10-formyltetrahydrofolate + H2O = (6S)-5,6,7,8-tetrahydrofolate + formate + H(+)
- PurL1, Phosphoribosylformylglycinamidine (FGAM) synthase, synthetase domain (COG0046; EC 6.3.5.3): FNA67_RS13860 (WP_147656388.1, 743 aa)
  N(2)-formyl-N(1)-(5-phospho-beta-D-ribosyl)glycinamide + L-glutamine + ATP + H2O = 2-formamido-N(1)-(5-O-phospho-beta-D-ribosyl)acetamidine + L-glutamate + ADP + phosphate + H(+)
- PurL2, Phosphoribosylformylglycinamidine (FGAM) synthase, glutamine amidotransferase domain (COG0047; EC 6.3.5.3): FNA67_RS13850 (WP_147656386.1, 222 aa)
  N(2)-formyl-N(1)-(5-phospho-beta-D-ribosyl)glycinamide + L-glutamine + ATP + H2O = 2-formamido-N(1)-(5-O-phospho-beta-D-ribosyl)acetamidine + L-glutamate + ADP + phosphate + H(+)
- PurS, Phosphoribosylformylglycinamidine (FGAM) synthase, PurS subunit (COG1828; EC 6.3.5.3): FNA67_RS13840 (WP_147656384.1, 80 aa)
  N(2)-formyl-N(1)-(5-phospho-beta-D-ribosyl)glycinamide + L-glutamine + ATP + H2O = 2-formamido-N(1)-(5-O-phospho-beta-D-ribosyl)acetamidine + L-glutamate + ADP + phosphate + H(+)
- PurM, Phosphoribosylaminoimidazole (AIR) synthetase (COG0150; EC 6.3.3.1): FNA67_RS12820 (WP_049705544.1, 358 aa)
  2-formamido-N(1)-(5-O-phospho-beta-D-ribosyl)acetamidine + ATP = 5-amino-1-(5-phospho-beta-D-ribosyl)imidazole + ADP + phosphate + H(+)
- PurK, Phosphoribosylaminoimidazole carboxylase (NCAIR synthetase) (COG0026; EC 6.3.4.18): FNA67_RS18130 (WP_147657403.1, 363 aa)
  5-amino-1-(5-phospho-beta-D-ribosyl)imidazole + hydrogencarbonate + ATP = 5-carboxyamino-1-(5-phospho-D-ribosyl)imidazole + ADP + phosphate + 2 H(+)
- PurE, Phosphoribosylcarboxyaminoimidazole (NCAIR) mutase (COG0041; EC 5.4.99.18): FNA67_RS18125 (WP_049706471.1, 164 aa)
  5-carboxyamino-1-(5-phospho-D-ribosyl)imidazole + H(+) = 5-amino-1-(5-phospho-D-ribosyl)imidazole-4-carboxylate
- PurC, Phosphoribosylaminoimidazole-succinocarboxamide (SAICAR) synthase (COG0152; EC 6.3.2.6): FNA67_RS13835 (WP_049705712.1, 254 aa)
  5-amino-1-(5-phospho-D-ribosyl)imidazole-4-carboxylate + L-aspartate + ATP = (2S)-2-[5-amino-1-(5-phospho-beta-D-ribosyl)imidazole-4-carboxamido]succinate + ADP + phosphate + 2 H(+)
- PurB, Adenylosuccinate lyase (COG0015; EC 4.3.2.2): FNA67_RS10645 (WP_147656018.1, 344 aa), FNA67_RS13815 (WP_147656382.1, 439 aa)
  (1) N(6)-(1,2-dicarboxyethyl)-AMP = fumarate + AMP. (2) (2S)-2-[5-amino-1-(5-phospho-beta-D-ribosyl)imidazole-4-carboxamido]succinate = 5-amino-1-(5-phospho-beta-D-ribosyl)imidazole-4-carboxamide + fumarate
- PurH, Phosphoribosylaminoimidazolecarboxamide formyltransferase (AICAR transformylase) (COG0138; EC 2.1.2.3): FNA67_RS20565 (WP_147657984.1, 528 aa)
  (6R)-10-formyltetrahydrofolate + 5-amino-1-(5-phospho-beta-D-ribosyl)imidazole-4-carboxamide = 5-formamido-1-(5-phospho-D-ribosyl)imidazole-4-carboxamide + (6S)-5,6,7,8-tetrahydrofolate
- PurA, Adenylosuccinate synthase (COG0104; EC 6.3.4.4): FNA67_RS17730 (WP_147657322.1, 429 aa)
  IMP + L-aspartate + GTP = N(6)-(1,2-dicarboxyethyl)-AMP + GDP + phosphate + 2 H(+)
- GuaB, IMP dehydrogenase/GMP reductase (COG0516; EC 1.1.1.205): FNA67_RS08490 (WP_049704785.1, 499 aa)
  IMP + NAD(+) + H2O = XMP + NADH + H(+)
- GuaA1, GMP synthase, glutamine amidotransferase domain (COG0518; EC 6.3.5.2): FNA67_RS01620 (WP_147654834.1, 236 aa), FNA67_RS08520 (WP_147655748.1, 524 aa)
  XMP + L-glutamine + ATP + H2O = GMP + L-glutamate + AMP + diphosphate + 2 H(+)
- GuaA2, GMP synthase, PP-ATPase domain/subunit (COG0519; EC 6.3.5.2): FNA67_RS08520 (WP_147655748.1, 524 aa)
  XMP + L-glutamine + ATP + H2O = GMP + L-glutamate + AMP + diphosphate + 2 H(+)
Not found in this genome: PurT (COG0027), PurP (COG1759), PurO (COG3363)
